MapMan bin: Vesicle trafficking > post-Golgi trafficking > clathrin coated vesicle (CCV) machinery > AP-1 trans-Golgi network cargo adaptor complex > small subunit sigma (AP1S)
Species: Brassica rapa
Database: MapMan bin assignment (PLAZA 5.0)
Identifier: 22.3.1.2.4
Parent bin: Vesicle trafficking > post-Golgi trafficking > clathrin coated vesicle (CCV) machinery > AP-1 trans-Golgi network cargo adaptor complex

Genes assigned to this bin (2):
- BraA07t28155Z
- BraA01t00301Z
